MapMan bin: Cellular respiration > oxidative phosphorylation > NADH dehydrogenase complex > module Q (electron output) > component NQO9/TYKY
Species: Digitaria exilis
Database: MapMan bin assignment (PLAZA 5.0)
Identifier: 2.4.1.2.4
Parent bin: Cellular respiration > oxidative phosphorylation > NADH dehydrogenase complex > module Q (electron output)

Genes assigned to this bin (2):
- Dexi9B01G0006430
- Dexi9A01G0006960
